L-leucine biosynthesis in Orlajensenia flava

Class: Amino-acid biosynthesis. Proteins placed by automatic annotation (unreviewed entries).

Sub-pathway: L-leucine from 3-methyl-2-oxobutanoate
Step 1 of 4: 2-isopropylmalate synthase (EC 2.3.3.13). Genes: leuA (E6C70_03625, A0A4S4FZH3)
  3-methyl-2-oxobutanoate + acetyl-CoA + H2O = (2S)-2-isopropylmalate + CoA + H(+) [RHEA:21524]
Step 2 of 4: 3-isopropylmalate dehydratase (EC 4.2.1.33). Genes: leuD (E6C70_02385, A0A4S4FVL4), leuC (E6C70_02380, A0A4S4FX18)
  (2R,3S)-3-isopropylmalate = (2S)-2-isopropylmalate [RHEA:32287]
Step 3 of 4: 3-isopropylmalate dehydrogenase (EC 1.1.1.85). Genes: leuB (E6C70_02205, A0A4S4FVJ2)
  (2R,3S)-3-isopropylmalate + NAD(+) = 4-methyl-2-oxopentanoate + CO2 + NADH [RHEA:32271]
Step 4 of 4: branched-chain-amino-acid transaminase (EC 2.6.1.42). Genes: E6C70_02210 (A0A4S4FX89)
  L-leucine + 2-oxoglutarate = 4-methyl-2-oxopentanoate + L-glutamate [RHEA:18321]
  L-valine + 2-oxoglutarate = 3-methyl-2-oxobutanoate + L-glutamate [RHEA:24813]
  L-isoleucine + 2-oxoglutarate = (S)-3-methyl-2-oxopentanoate + L-glutamate [RHEA:24801]
